Selenocysteinyl-tRNA(Sec) biosynthesis in Plasticicumulans acidivorans

Class: Aminoacyl-tRNA biosynthesis. Proteins placed by automatic annotation (unreviewed entries).

Sub-pathway: L-seryl-tRNA(Sec) from L-serine and tRNA(Sec)
Step 1 of 1: serine--tRNA ligase (EC 6.1.1.11). Genes: serS (C7443_101228, A0A317N0F7)
  tRNA(Ser) + L-serine + ATP = L-seryl-tRNA(Ser) + AMP + diphosphate + H(+) [RHEA:12292]
  tRNA(Sec) + L-serine + ATP = L-seryl-tRNA(Sec) + AMP + diphosphate + H(+) [RHEA:42580]
